Thiamine diphosphate biosynthesis in Legionella fallonii LLAP-10

Class: Cofactor biosynthesis. Proteins placed by automatic annotation (unreviewed entries).

Sub-pathway: 4-methyl-5-(2-phosphoethyl)-thiazole from 5-(2-hydroxyethyl)-4-methylthiazole
Step 1 of 1: hydroxyethylthiazole kinase (EC 2.7.1.50). Genes: thiM (LFA_0869, A0A098G4A7), LFA_3466 (A0A098G9Y3)
  5-(2-hydroxyethyl)-4-methylthiazole + ATP = 4-methyl-5-(2-phosphooxyethyl)-thiazole + ADP + H(+) [RHEA:24212]

Sub-pathway: thiamine phosphate from 4-amino-2-methyl-5-diphosphomethylpyrimidine and 4-methyl-5-(2-phosphoethyl)-thiazole
Step 1 of 1: thiamine phosphate synthase (EC 2.5.1.3). Genes: thiE (LFA_0870, A0A098G2V4)
  2-[(2R,5Z)-2-carboxy-4-methylthiazol-5(2H)-ylidene]ethyl phosphate + 4-amino-2-methyl-5-(diphosphooxymethyl)pyrimidine + 2 H(+) = thiamine phosphate + CO2 + diphosphate [RHEA:47844]
  2-(2-carboxy-4-methylthiazol-5-yl)ethyl phosphate + 4-amino-2-methyl-5-(diphosphooxymethyl)pyrimidine + 2 H(+) = thiamine phosphate + CO2 + diphosphate [RHEA:47848]
  4-methyl-5-(2-phosphooxyethyl)-thiazole + 4-amino-2-methyl-5-(diphosphooxymethyl)pyrimidine + H(+) = thiamine phosphate + diphosphate [RHEA:22328]
Step 1 of 1: thiamine phosphate synthase (EC 2.5.1.3). Genes: thiD (LFA_1455, A0A098G4F8)
  2-(2-carboxy-4-methylthiazol-5-yl)ethyl phosphate + 4-amino-2-methyl-5-(diphosphooxymethyl)pyrimidine + 2 H(+) = thiamine phosphate + CO2 + diphosphate [RHEA:47848]
  4-methyl-5-(2-phosphooxyethyl)-thiazole + 4-amino-2-methyl-5-(diphosphooxymethyl)pyrimidine + H(+) = thiamine phosphate + diphosphate [RHEA:22328]
  2-[(2R,5Z)-2-carboxy-4-methylthiazol-5(2H)-ylidene]ethyl phosphate + 4-amino-2-methyl-5-(diphosphooxymethyl)pyrimidine + 2 H(+) = thiamine phosphate + CO2 + diphosphate [RHEA:47844]

Sub-pathway: thiamine diphosphate from thiamine phosphate
Step 1 of 1: thiamine-phosphate kinase (EC 2.7.4.16). Genes: thiL (LFA_2107, A0A098G4V1)
  thiamine phosphate + ATP = thiamine diphosphate + ADP [RHEA:15913]

Not placed at a step:
Member: phosphomethylpyrimidine synthase (EC 4.1.99.17). Genes: thiC (LFA_3095, A0A098G7K6)
  5-amino-1-(5-phospho-beta-D-ribosyl)imidazole + S-adenosyl-L-methionine = 4-amino-2-methyl-5-(phosphooxymethyl)pyrimidine + CO + 5'-deoxyadenosine + formate + L-methionine + 3 H(+) [RHEA:24840]
Member: thiazole synthase (EC 2.8.1.10). Genes: thiG (LFA_1456, A0A098G5V0)
  [ThiS sulfur-carrier protein]-C-terminal-Gly-aminoethanethioate + 2-iminoacetate + 1-deoxy-D-xylulose 5-phosphate = [ThiS sulfur-carrier protein]-C-terminal Gly-Gly + 2-[(2R,5Z)-2-carboxy-4-methylthiazol-5(2H)-ylidene]ethyl phosphate + 2 H2O + H(+) [RHEA:26297]
Other members. Genes: thiD (LFA_0868, A0A098G2U9)
